Lipoprotein biosynthesis (signal peptide cleavage) in Flavobacterium luteum

Class: Protein modification. Proteins placed by automatic annotation (unreviewed entries).

Other members. Genes: lspA (F6464_07435, A0A7J5AEL1)
